Regulon: orange1.1g029627m.g targets
Species: Citrus sinensis
Database: PlantRegMap
Method: promoter scan with the factor's binding motif, no further support

Genes with the motif in their promoter (725):
orange1.1g000034m.g, orange1.1g000103m.g, orange1.1g000133m.g, orange1.1g000194m.g, orange1.1g000195m.g, orange1.1g000210m.g, orange1.1g000456m.g, orange1.1g000506m.g, orange1.1g000703m.g, orange1.1g000785m.g, orange1.1g000881m.g, orange1.1g000969m.g, orange1.1g001013m.g, orange1.1g001057m.g, orange1.1g001349m.g, orange1.1g001374m.g, orange1.1g001503m.g, orange1.1g001615m.g, orange1.1g001663m.g, orange1.1g001727m.g, orange1.1g001744m.g, orange1.1g001780m.g, orange1.1g001884m.g, orange1.1g002095m.g, orange1.1g002204m.g,
orange1.1g002232m.g, orange1.1g002321m.g, orange1.1g002353m.g, orange1.1g002466m.g, orange1.1g002512m.g, orange1.1g002517m.g, orange1.1g002636m.g, orange1.1g002642m.g, orange1.1g002645m.g, orange1.1g002666m.g, orange1.1g002681m.g, orange1.1g003042m.g, orange1.1g003088m.g, orange1.1g003095m.g, orange1.1g003354m.g, orange1.1g003401m.g, orange1.1g003457m.g, orange1.1g003517m.g, orange1.1g003612m.g, orange1.1g003622m.g, orange1.1g003654m.g, orange1.1g003674m.g, orange1.1g003721m.g, orange1.1g003753m.g, orange1.1g003892m.g,
orange1.1g003941m.g, orange1.1g004089m.g, orange1.1g004107m.g, orange1.1g004113m.g, orange1.1g004145m.g, orange1.1g004301m.g, orange1.1g004420m.g, orange1.1g004476m.g, orange1.1g004565m.g, orange1.1g004684m.g, orange1.1g004760m.g, orange1.1g004790m.g, orange1.1g004938m.g, orange1.1g005247m.g, orange1.1g005274m.g, orange1.1g005318m.g, orange1.1g005372m.g, orange1.1g005386m.g, orange1.1g005443m.g, orange1.1g005460m.g, orange1.1g005706m.g, orange1.1g005796m.g, orange1.1g005854m.g, orange1.1g005908m.g, orange1.1g005927m.g,
orange1.1g005936m.g, orange1.1g005981m.g, orange1.1g006214m.g, orange1.1g006381m.g, orange1.1g006427m.g, orange1.1g006433m.g, orange1.1g006525m.g, orange1.1g006717m.g, orange1.1g006793m.g, orange1.1g006969m.g, orange1.1g006989m.g, orange1.1g007014m.g, orange1.1g007050m.g, orange1.1g007192m.g, orange1.1g007197m.g, orange1.1g007224m.g, orange1.1g007248m.g, orange1.1g007273m.g, orange1.1g007312m.g, orange1.1g007321m.g, orange1.1g007382m.g, orange1.1g007383m.g, orange1.1g007530m.g, orange1.1g007703m.g, orange1.1g007982m.g,
orange1.1g008032m.g, orange1.1g008129m.g, orange1.1g008223m.g, orange1.1g008468m.g, orange1.1g008470m.g, orange1.1g008471m.g, orange1.1g008521m.g, orange1.1g008561m.g, orange1.1g008621m.g, orange1.1g008631m.g, orange1.1g008668m.g, orange1.1g008728m.g, orange1.1g008814m.g, orange1.1g008832m.g, orange1.1g008882m.g, orange1.1g008916m.g, orange1.1g009039m.g, orange1.1g009043m.g, orange1.1g009127m.g, orange1.1g009149m.g, orange1.1g009243m.g, orange1.1g009283m.g, orange1.1g009402m.g, orange1.1g009640m.g, orange1.1g009650m.g,
orange1.1g009779m.g, orange1.1g009831m.g, orange1.1g009845m.g, orange1.1g009846m.g, orange1.1g009976m.g, orange1.1g009991m.g, orange1.1g010119m.g, orange1.1g010125m.g, orange1.1g010204m.g, orange1.1g010345m.g, orange1.1g010403m.g, orange1.1g010456m.g, orange1.1g010458m.g, orange1.1g010478m.g, orange1.1g010574m.g, orange1.1g010718m.g, orange1.1g011201m.g, orange1.1g011381m.g, orange1.1g011650m.g, orange1.1g011677m.g, orange1.1g011685m.g, orange1.1g011743m.g, orange1.1g011745m.g, orange1.1g011798m.g, orange1.1g011805m.g,
orange1.1g011971m.g, orange1.1g012088m.g, orange1.1g012119m.g, orange1.1g012319m.g, orange1.1g012423m.g, orange1.1g012425m.g, orange1.1g012641m.g, orange1.1g012686m.g, orange1.1g012836m.g, orange1.1g012984m.g, orange1.1g013066m.g, orange1.1g013121m.g, orange1.1g013135m.g, orange1.1g013180m.g, orange1.1g013239m.g, orange1.1g013274m.g, orange1.1g013546m.g, orange1.1g013752m.g, orange1.1g013841m.g, orange1.1g014066m.g, orange1.1g014192m.g, orange1.1g014195m.g, orange1.1g014330m.g, orange1.1g014800m.g, orange1.1g014913m.g,
orange1.1g014966m.g, orange1.1g015055m.g, orange1.1g015089m.g, orange1.1g015096m.g, orange1.1g015135m.g, orange1.1g015259m.g, orange1.1g015272m.g, orange1.1g015304m.g, orange1.1g015439m.g, orange1.1g015454m.g, orange1.1g015627m.g, orange1.1g015673m.g, orange1.1g015940m.g, orange1.1g015955m.g, orange1.1g015985m.g, orange1.1g016003m.g, orange1.1g016108m.g, orange1.1g016157m.g, orange1.1g016312m.g, orange1.1g016414m.g, orange1.1g016526m.g, orange1.1g016574m.g, orange1.1g016591m.g, orange1.1g016682m.g, orange1.1g016732m.g,
orange1.1g016767m.g, orange1.1g016824m.g, orange1.1g016893m.g, orange1.1g016967m.g, orange1.1g017079m.g, orange1.1g017107m.g, orange1.1g017140m.g, orange1.1g017171m.g, orange1.1g017423m.g, orange1.1g017448m.g, orange1.1g017613m.g, orange1.1g017627m.g, orange1.1g017938m.g, orange1.1g017955m.g, orange1.1g018007m.g, orange1.1g018028m.g, orange1.1g018085m.g, orange1.1g018094m.g, orange1.1g018177m.g, orange1.1g018218m.g, orange1.1g018223m.g, orange1.1g018336m.g, orange1.1g018353m.g, orange1.1g018472m.g, orange1.1g018617m.g,
orange1.1g018820m.g, orange1.1g018916m.g, orange1.1g019027m.g, orange1.1g019090m.g, orange1.1g019292m.g, orange1.1g019412m.g, orange1.1g019453m.g, orange1.1g019606m.g, orange1.1g019608m.g, orange1.1g019710m.g, orange1.1g019775m.g, orange1.1g019964m.g, orange1.1g020171m.g, orange1.1g020178m.g, orange1.1g020220m.g, orange1.1g020462m.g, orange1.1g020687m.g, orange1.1g020690m.g, orange1.1g020754m.g, orange1.1g020772m.g, orange1.1g020925m.g, orange1.1g020962m.g, orange1.1g020964m.g, orange1.1g021091m.g, orange1.1g021381m.g,
orange1.1g021444m.g, orange1.1g021524m.g, orange1.1g021533m.g, orange1.1g021633m.g, orange1.1g021704m.g, orange1.1g021810m.g, orange1.1g021856m.g, orange1.1g021864m.g, orange1.1g022238m.g, orange1.1g022270m.g, orange1.1g022374m.g, orange1.1g022448m.g, orange1.1g022534m.g, orange1.1g022562m.g, orange1.1g022663m.g, orange1.1g022785m.g, orange1.1g022802m.g, orange1.1g022859m.g, orange1.1g022862m.g, orange1.1g022992m.g, orange1.1g023044m.g, orange1.1g023204m.g, orange1.1g023210m.g, orange1.1g023342m.g, orange1.1g023394m.g,
orange1.1g023429m.g, orange1.1g023486m.g, orange1.1g023573m.g, orange1.1g023588m.g, orange1.1g023598m.g, orange1.1g023653m.g, orange1.1g023845m.g, orange1.1g024230m.g, orange1.1g024326m.g, orange1.1g024380m.g, orange1.1g024389m.g, orange1.1g024422m.g, orange1.1g024428m.g, orange1.1g024432m.g, orange1.1g024457m.g, orange1.1g024757m.g, orange1.1g024938m.g, orange1.1g024973m.g, orange1.1g025155m.g, orange1.1g025181m.g, orange1.1g025237m.g, orange1.1g025296m.g, orange1.1g025319m.g, orange1.1g025464m.g, orange1.1g025469m.g,
orange1.1g025630m.g, orange1.1g025631m.g, orange1.1g025676m.g, orange1.1g025681m.g, orange1.1g025714m.g, orange1.1g025740m.g, orange1.1g025815m.g, orange1.1g026111m.g, orange1.1g026183m.g, orange1.1g026281m.g, orange1.1g026326m.g, orange1.1g026335m.g, orange1.1g026467m.g, orange1.1g026616m.g, orange1.1g026645m.g, orange1.1g026854m.g, orange1.1g027044m.g, orange1.1g027154m.g, orange1.1g027312m.g, orange1.1g027335m.g, orange1.1g027380m.g, orange1.1g027564m.g, orange1.1g027686m.g, orange1.1g027698m.g, orange1.1g027772m.g,
orange1.1g027937m.g, orange1.1g027975m.g, orange1.1g028096m.g, orange1.1g028116m.g, orange1.1g028251m.g, orange1.1g028259m.g, orange1.1g028261m.g, orange1.1g028569m.g, orange1.1g028669m.g, orange1.1g028777m.g, orange1.1g028913m.g, orange1.1g029014m.g, orange1.1g029053m.g, orange1.1g029067m.g, orange1.1g029149m.g, orange1.1g029220m.g, orange1.1g029293m.g, orange1.1g029411m.g, orange1.1g029549m.g, orange1.1g029574m.g, orange1.1g029608m.g, orange1.1g029646m.g, orange1.1g029667m.g, orange1.1g029683m.g, orange1.1g029852m.g,
orange1.1g030143m.g, orange1.1g030388m.g, orange1.1g030421m.g, orange1.1g030422m.g, orange1.1g030668m.g, orange1.1g030750m.g, orange1.1g030763m.g, orange1.1g030784m.g, orange1.1g030948m.g, orange1.1g030972m.g, orange1.1g031184m.g, orange1.1g031305m.g, orange1.1g031354m.g, orange1.1g031407m.g, orange1.1g031420m.g, orange1.1g031458m.g, orange1.1g031473m.g, orange1.1g031593m.g, orange1.1g031651m.g, orange1.1g031669m.g, orange1.1g031911m.g, orange1.1g031939m.g, orange1.1g032264m.g, orange1.1g032520m.g, orange1.1g032645m.g,
orange1.1g032694m.g, orange1.1g032828m.g, orange1.1g033089m.g, orange1.1g033258m.g, orange1.1g033262m.g, orange1.1g033492m.g, orange1.1g033606m.g, orange1.1g033649m.g, orange1.1g033715m.g, orange1.1g033771m.g, orange1.1g033789m.g, orange1.1g033799m.g, orange1.1g033872m.g, orange1.1g033951m.g, orange1.1g034010m.g, orange1.1g034143m.g, orange1.1g034171m.g, orange1.1g034223m.g, orange1.1g034237m.g, orange1.1g034434m.g, orange1.1g034519m.g, orange1.1g034556m.g, orange1.1g034598m.g, orange1.1g034663m.g, orange1.1g034692m.g,
orange1.1g034711m.g, orange1.1g034721m.g, orange1.1g034725m.g, orange1.1g034782m.g, orange1.1g034824m.g, orange1.1g034855m.g, orange1.1g034928m.g, orange1.1g034976m.g, orange1.1g035163m.g, orange1.1g035165m.g, orange1.1g035296m.g, orange1.1g035311m.g, orange1.1g035452m.g, orange1.1g035453m.g, orange1.1g035653m.g, orange1.1g035656m.g, orange1.1g035714m.g, orange1.1g035752m.g, orange1.1g035757m.g, orange1.1g035767m.g, orange1.1g035867m.g, orange1.1g035870m.g, orange1.1g035993m.g, orange1.1g036122m.g, orange1.1g036178m.g,
orange1.1g036208m.g, orange1.1g036214m.g, orange1.1g036252m.g, orange1.1g036277m.g, orange1.1g036337m.g, orange1.1g036340m.g, orange1.1g036378m.g, orange1.1g036382m.g, orange1.1g036407m.g, orange1.1g036534m.g, orange1.1g036666m.g, orange1.1g036760m.g, orange1.1g036806m.g, orange1.1g036814m.g, orange1.1g036865m.g, orange1.1g036869m.g, orange1.1g036882m.g, orange1.1g036966m.g, orange1.1g036970m.g, orange1.1g037001m.g, orange1.1g037047m.g, orange1.1g037084m.g, orange1.1g037152m.g, orange1.1g037200m.g, orange1.1g037255m.g,
orange1.1g037272m.g, orange1.1g037277m.g, orange1.1g037296m.g, orange1.1g037367m.g, orange1.1g037533m.g, orange1.1g037587m.g, orange1.1g037610m.g, orange1.1g037629m.g, orange1.1g037659m.g, orange1.1g037675m.g, orange1.1g037706m.g, orange1.1g037721m.g, orange1.1g037832m.g, orange1.1g037990m.g, orange1.1g038052m.g, orange1.1g038056m.g, orange1.1g038071m.g, orange1.1g038143m.g, orange1.1g038184m.g, orange1.1g038235m.g, orange1.1g038247m.g, orange1.1g038251m.g, orange1.1g038258m.g, orange1.1g038325m.g, orange1.1g038408m.g,
orange1.1g038417m.g, orange1.1g038433m.g, orange1.1g038640m.g, orange1.1g038643m.g, orange1.1g038650m.g, orange1.1g038720m.g, orange1.1g038722m.g, orange1.1g038738m.g, orange1.1g038803m.g, orange1.1g038848m.g, orange1.1g038852m.g, orange1.1g038896m.g, orange1.1g038942m.g, orange1.1g038944m.g, orange1.1g038956m.g, orange1.1g039009m.g, orange1.1g039027m.g, orange1.1g039087m.g, orange1.1g039100m.g, orange1.1g039104m.g, orange1.1g039118m.g, orange1.1g039143m.g, orange1.1g039203m.g, orange1.1g039234m.g, orange1.1g039237m.g,
orange1.1g039287m.g, orange1.1g039385m.g, orange1.1g039557m.g, orange1.1g039575m.g, orange1.1g039614m.g, orange1.1g039622m.g, orange1.1g039623m.g, orange1.1g039674m.g, orange1.1g039779m.g, orange1.1g039823m.g, orange1.1g040035m.g, orange1.1g040073m.g, orange1.1g040085m.g, orange1.1g040192m.g, orange1.1g040204m.g, orange1.1g040264m.g, orange1.1g040308m.g, orange1.1g040319m.g, orange1.1g040324m.g, orange1.1g040357m.g, orange1.1g040453m.g, orange1.1g040572m.g, orange1.1g040599m.g, orange1.1g040623m.g, orange1.1g040663m.g,
orange1.1g040726m.g, orange1.1g040733m.g, orange1.1g040742m.g, orange1.1g040756m.g, orange1.1g040777m.g, orange1.1g040810m.g, orange1.1g040832m.g, orange1.1g040843m.g, orange1.1g040861m.g, orange1.1g040917m.g, orange1.1g040930m.g, orange1.1g041038m.g, orange1.1g041163m.g, orange1.1g041178m.g, orange1.1g041226m.g, orange1.1g041269m.g, orange1.1g041282m.g, orange1.1g041308m.g, orange1.1g041329m.g, orange1.1g041331m.g, orange1.1g041345m.g, orange1.1g041395m.g, orange1.1g041511m.g, orange1.1g041521m.g, orange1.1g041580m.g,
orange1.1g041599m.g, orange1.1g041633m.g, orange1.1g041667m.g, orange1.1g041697m.g, orange1.1g041707m.g, orange1.1g041709m.g, orange1.1g041714m.g, orange1.1g041845m.g, orange1.1g041881m.g, orange1.1g041922m.g, orange1.1g041946m.g, orange1.1g041994m.g, orange1.1g042025m.g, orange1.1g042043m.g, orange1.1g042074m.g, orange1.1g042109m.g, orange1.1g042149m.g, orange1.1g042212m.g, orange1.1g042215m.g, orange1.1g042267m.g, orange1.1g042271m.g, orange1.1g042388m.g, orange1.1g042393m.g, orange1.1g042423m.g, orange1.1g042457m.g,
orange1.1g042473m.g, orange1.1g042560m.g, orange1.1g042588m.g, orange1.1g042694m.g, orange1.1g042742m.g, orange1.1g042954m.g, orange1.1g042999m.g, orange1.1g043047m.g, orange1.1g043086m.g, orange1.1g043106m.g, orange1.1g043163m.g, orange1.1g043197m.g, orange1.1g043249m.g, orange1.1g043341m.g, orange1.1g043343m.g, orange1.1g043417m.g, orange1.1g043418m.g, orange1.1g043470m.g, orange1.1g043514m.g, orange1.1g043593m.g, orange1.1g043617m.g, orange1.1g043736m.g, orange1.1g043752m.g, orange1.1g043890m.g, orange1.1g043944m.g,
orange1.1g043971m.g, orange1.1g043995m.g, orange1.1g044010m.g, orange1.1g044041m.g, orange1.1g044201m.g, orange1.1g044212m.g, orange1.1g044248m.g, orange1.1g044251m.g, orange1.1g044257m.g, orange1.1g044280m.g, orange1.1g044288m.g, orange1.1g044376m.g, orange1.1g044404m.g, orange1.1g044409m.g, orange1.1g044471m.g, orange1.1g044562m.g, orange1.1g044568m.g, orange1.1g044590m.g, orange1.1g044593m.g, orange1.1g044636m.g, orange1.1g044645m.g, orange1.1g044684m.g, orange1.1g044690m.g, orange1.1g044704m.g, orange1.1g044730m.g,
orange1.1g044780m.g, orange1.1g044795m.g, orange1.1g044798m.g, orange1.1g044857m.g, orange1.1g044888m.g, orange1.1g044941m.g, orange1.1g044984m.g, orange1.1g045002m.g, orange1.1g045010m.g, orange1.1g045110m.g, orange1.1g045127m.g, orange1.1g045148m.g, orange1.1g045161m.g, orange1.1g045193m.g, orange1.1g045206m.g, orange1.1g045210m.g, orange1.1g045319m.g, orange1.1g045355m.g, orange1.1g045399m.g, orange1.1g045430m.g, orange1.1g045488m.g, orange1.1g045503m.g, orange1.1g045512m.g, orange1.1g045769m.g, orange1.1g045794m.g,
orange1.1g045799m.g, orange1.1g045842m.g, orange1.1g045915m.g, orange1.1g045930m.g, orange1.1g045957m.g, orange1.1g046001m.g, orange1.1g046003m.g, orange1.1g046006m.g, orange1.1g046084m.g, orange1.1g046097m.g, orange1.1g046105m.g, orange1.1g046120m.g, orange1.1g046132m.g, orange1.1g046181m.g, orange1.1g046198m.g, orange1.1g046347m.g, orange1.1g046367m.g, orange1.1g046387m.g, orange1.1g046408m.g, orange1.1g046451m.g, orange1.1g046490m.g, orange1.1g046524m.g, orange1.1g046700m.g, orange1.1g046746m.g, orange1.1g046777m.g,
orange1.1g046783m.g, orange1.1g046819m.g, orange1.1g046834m.g, orange1.1g046836m.g, orange1.1g046843m.g, orange1.1g046864m.g, orange1.1g046923m.g, orange1.1g046949m.g, orange1.1g046966m.g, orange1.1g046970m.g, orange1.1g046993m.g, orange1.1g046997m.g, orange1.1g047012m.g, orange1.1g047014m.g, orange1.1g047048m.g, orange1.1g047074m.g, orange1.1g047115m.g, orange1.1g047149m.g, orange1.1g047219m.g, orange1.1g047277m.g, orange1.1g047403m.g, orange1.1g047408m.g, orange1.1g047575m.g, orange1.1g047616m.g, orange1.1g047684m.g,
orange1.1g047695m.g, orange1.1g047703m.g, orange1.1g047712m.g, orange1.1g047734m.g, orange1.1g047764m.g, orange1.1g047771m.g, orange1.1g047819m.g, orange1.1g047993m.g, orange1.1g048058m.g, orange1.1g048221m.g, orange1.1g048246m.g, orange1.1g048314m.g, orange1.1g048317m.g, orange1.1g048384m.g, orange1.1g048391m.g, orange1.1g048426m.g, orange1.1g048458m.g, orange1.1g048504m.g, orange1.1g048539m.g, orange1.1g048546m.g, orange1.1g048555m.g, orange1.1g048557m.g, orange1.1g048602m.g, orange1.1g048638m.g, orange1.1g048665m.g
